Starch and sucrose metabolism in Staphylococcus epidermidis NIHLM039
Subsystem of AGORA2 Staphylococcus epidermidis NIHLM039, a genome-scale metabolic model of Staphylococcus epidermidis NIHLM039, version 2.01. It holds 13 reactions and 6 genes.

1. Maltodextrin glucosidase (dextrin) (DEXTRINASE), EC 3.2.1.20
   Dextrin + 5 H2O => 6 D-glucose  (cytosol)
   Genes: WP_002470624.1

2. Sucrose:sucrose 1F-beta-D-fructosyltransferase (S1FBFRCTSLT)
   2 Sucrose <=> 1F-beta-D-Fructosylsucrose + D-glucose  (cytosol)
   Genes: WP_002470324.1 or HMPREF9985_RS10880

3. beta-fructofuranosidase (FFSD), EC 3.2.1.26
   H2O + Sucrose 6-phosphate => D-Fructose + D-Glucose 6-phosphate  (cytosol)

4. 3 phospho D glyceroyl phosphate alpha D glucose 1 phosphate 6 phosphotransferase (G16BPS)
   3-Phospho-D-glyceroyl phosphate + D-Glucose 1-phosphate <=> 3-Phospho-D-glycerate + Alpha-D-Glucose 1,6-bisphosphate  (cytosol)
   Genes: HMPREF9985_RS09220

5. Isomaltose 6-alpha-D-glucanohydrolase (ISOMALT), EC 3.2.1.10
   H2O + Isomaltose, Brachiose => 2 D-glucose  (cytosol)
   Genes: WP_002470624.1

6. maltose-6-phosphate hydrolase (MALT6PH), EC 3.2.1.122
   H2O + Maltose 6-phosphate => D-Glucose 6-phosphate + D-glucose  (cytosol)

7. Maltodextrin glucosidase (maltoheptaose) (MLTG5), EC 3.2.1.1
   H2O + maltoheptaose => D-glucose + Maltohexaose  (cytosol)
   Genes: WP_002470624.1

8. Maltodextrin glucosidase (maltohexaose) (MLTG4), EC 3.2.1.1
   H2O + Maltohexaose => D-glucose + maltopentaose  (cytosol)
   Genes: WP_002470624.1

9. Maltodextrin glucosidase (maltopentaose) (MLTG3), EC 3.2.1.1
   H2O + maltopentaose => D-glucose + Maltotetraose  (cytosol)
   Genes: WP_002470624.1

10. Maltodextrin glucosidase (maltotetraose) (MLTG2), EC 3.2.1.1
   H2O + Maltotetraose => D-glucose + maltotriose  (cytosol)
   Genes: WP_002470624.1

11. Maltodextrin Glucosidase (Maltotriose) (MLTG1), EC 3.2.1.20
   H2O + maltotriose => D-glucose + Maltose  (cytosol)
   Genes: WP_002470624.1

12. Alpha-Glucosidase (MALT), EC 3.2.1.20
   H2O + Maltose => 2 D-glucose  (cytosol)
   Genes: WP_002470624.1 or HMPREF9985_RS08350

13. maltose O-acetyltransferase (MALTATr), EC 2.3.1.79
   Acetyl-CoA + Maltose <=> Acetyl-maltose + CoA  (cytosol)
   Genes: HMPREF9985_RS00105

Genes: WP_002470624.1, HMPREF9985_RS09220, HMPREF9985_RS08350, HMPREF9985_RS00105, WP_002470324.1, HMPREF9985_RS10880